Arginine and proline metabolism in Caloramator proteoclasticus DSM 10124
Subsystem of EMBL GEMs Caloramator proteoclasticus DSM 10124, a genome-scale metabolic model of Caloramator proteoclasticus DSM 10124. It holds 18 reactions and 14 genes.
The model file names no subsystems; reactions are grouped by the subsystem or pathway that their identifiers have in BiGG, VMH, KEGG or MetaCyc, so a group may be only a fragment of its pathway.

1. Acetylornithine deacetylase (ACODA), EC 3.5.1.16
   N2-Acetyl-L-ornithine + H2O → Acetate + Ornithine  (cytosol)

2. Ornithine carbamoyltransferase (OCBT), EC 2.1.3.3
   Carbamoyl phosphate + Ornithine ⇌ L-Citrulline + H+ + Phosphate  (cytosol)
   Genes: WP_027308490.1

3. Argininosuccinate synthase (ARGSS), EC 6.3.4.5
   L-Aspartate + ATP + L-Citrulline → AMP + N(omega)-(L-Arginino)succinate + H+ + Diphosphate  (cytosol)
   Genes: WP_073249234.1

4. Argininosuccinate lyase (ARGSL), EC 4.3.2.1
   N(omega)-(L-Arginino)succinate ⇌ L-Arginine + Fumarate  (cytosol)
   Genes: WP_073249235.1

5. Arginine decarboxylase (ARGDC), EC 4.1.1.19
   L-Arginine + H+ → Agmatine + CO2  (cytosol)
   Genes: WP_073248416.1 or WP_073249429.1

6. Ornithine Decarboxylase (ORNDC), EC 4.1.1.17
   H+ + Ornithine → CO2 + Putrescine  (cytosol)
   Genes: WP_073248416.1 or WP_073249429.1

7. Putrescine Transaminase (PTRCTA), EC 2.6.1.82
   2-Oxoglutarate + Putrescine → 4-Aminobutanal + L-Glutamate  (cytosol)
   Genes: WP_027308859.1

8. Aminobutyraldehyde dehydrogenase (ABUTD), EC 1.2.1.3
   4-Aminobutanal + H2O + NAD+ → 4-Aminobutanoate + 2 H+ + NADH  (cytosol)

9. 4-aminobutyrate transaminase (ABTA), EC 2.6.1.19
   4-Aminobutanoate + 2-Oxoglutarate → L-Glutamate + Succinic semialdehyde  (cytosol)

10. N-acetylglutamate synthase (ACGS), EC 2.3.1.1
   Acetyl-CoA + L-Glutamate → N-Acetyl-L-glutamate + CoA + H+  (cytosol)
   Genes: WP_051350593.1

11. Succinate-semialdehyde dehydrogenase (NAD) (SSALx), EC 1.2.1.24
   H2O + NAD+ + Succinic semialdehyde → 2 H+ + NADH + Succinate  (cytosol)
   Genes: WP_027309108.1

12. Spermidine synthase (SPMS), EC 2.5.1.16
   S-Adenosylmethioninamine + Putrescine → 5-Methylthioadenosine + H+ + Spermidine  (cytosol)
   Genes: WP_027308073.1

13. Methylthioadenosine nucleosidase (MTAN), EC 3.2.2.9
   5-Methylthioadenosine + H2O → 5-Methylthio-D-ribose + Adenine  (cytosol)
   Genes: WP_073247919.1

14. Ornithine transaminase (ORNTA), EC 2.6.1.13
   2-Oxoglutarate + Ornithine → L-Glutamate + L-Glutamate 5-semialdehyde  (cytosol)
   Genes: WP_027308859.1

15. L-glutamate 5-semialdehyde dehydratase (spontaneous) (G5SADs)
   L-Glutamate 5-semialdehyde → 1-Pyrroline-5-carboxylate + H+ + H2O  (cytosol)
   Genes: none (spontaneous)

16. Pyrroline-5-carboxylate reductase (P5CR), EC 1.5.1.2
   1-Pyrroline-5-carboxylate + 2 H+ + NADPH → NADP+ + L-Proline  (cytosol)
   Genes: WP_035165596.1

17. Adenosylmethionine decarboxylase (ADMDC), EC 4.1.1.50
   S-Adenosyl-L-methionine + H+ → S-Adenosylmethioninamine + CO2  (cytosol)
   Genes: WP_073247868.1

18. Carbamoyl-phosphate synthase (glutamine-hydrolysing) (CBPS), EC 6.3.5.5
   2 ATP + L-Glutamine + H2O + Bicarbonate → 2 ADP + Carbamoyl phosphate + L-Glutamate + 2 H+ + Phosphate  (cytosol)
   Genes: WP_073247680.1 and WP_073247681.1

Genes: WP_051350593.1, WP_073247868.1, WP_073248416.1, WP_073249429.1, WP_073249235.1, WP_073249234.1, WP_073247680.1, WP_073247681.1, WP_073247919.1, WP_027308490.1, WP_027308859.1, WP_035165596.1, WP_027308073.1, WP_027309108.1